Citrate cycle (TCA cycle) - Moraxella haemolytica
KEGG pathway mhac00020
Organism: Moraxella haemolytica (Prokaryotes > Bacteria > other Gammaproteobacteria > Moraxella)
Projected from a reference pathway through KEGG orthologs, so not all of it need apply to this organism.
Class: Metabolism > Carbohydrate metabolism

The citrate cycle (TCA cycle, Krebs cycle) is an important aerobic pathway for the final steps of the oxidation of carbohydrates and fatty acids. The cycle starts with acetyl-CoA, the activated form of acetate, derived from glycolysis and pyruvate oxidation for carbohydrates and from beta oxidation of fatty acids. The two-carbon acetyl group in acetyl-CoA is transferred to the four-carbon compound of oxaloacetate to form the six-carbon compound of citrate. In a series of reactions two carbons in citrate are oxidized to CO2 and the reaction pathway supplies NADH for use in the oxidative phosphorylation and other metabolic processes. The pathway also supplies important precursor metabolites including 2-oxoglutarate. At the end of the cycle the remaining four-carbon part is transformed back to oxaloacetate. According to the genome sequence data, many organisms seem to lack genes for the full cycle, but contain genes for specific segments.

Citrate cycle (TCA cycle, Krebs cycle) (module M00009, complete in this genome)
1) Acetyl-CoA + Oxaloacetate <=> Citrate. Citrate + CoA <=> Acetyl-CoA + H2O + Oxaloacetate (R00351, EC 2.3.3.1). Catalysed by citrate synthase: gltA (LU276_00290).
2) Citrate <=> Isocitrate. Citrate <=> cis-Aconitate + H2O (R01325, EC 4.2.1.3). Catalysed by aconitate hydratase 2 / 2-methylisocitrate dehydratase: LU276_07415. Then: Isocitrate <=> cis-Aconitate + H2O (R01900, EC 4.2.1.3). Catalysed by aconitate hydratase 2 / 2-methylisocitrate dehydratase: LU276_07415. Alternatively: Citrate <=> Isocitrate (R01324, EC 4.2.1.3). Catalysed by aconitate hydratase 2 / 2-methylisocitrate dehydratase: LU276_07415.
3) Isocitrate => 2-Oxoglutarate. Isocitrate + NADP+ <=> Oxalosuccinate + NADPH + H+ (R01899, EC 1.1.1.42). Catalysed by isocitrate dehydrogenase: LU276_07330. Then: Oxalosuccinate <=> 2-Oxoglutarate + CO2 (R00268, EC 1.1.1.42). Catalysed by isocitrate dehydrogenase: LU276_07330. Alternatively: Isocitrate + NADP+ <=> 2-Oxoglutarate + CO2 + NADPH + H+ (R00267, EC 1.1.1.42). Catalysed by isocitrate dehydrogenase: LU276_07330.
4) 2-Oxoglutarate + Enzyme N6-(lipoyl)lysine => [Dihydrolipoyllysine-residue succinyltransferase] S-succinyldihydrolipoyllysine. 2-Oxoglutarate + Thiamin diphosphate <=> 3-Carboxy-1-hydroxypropyl-ThPP + CO2 (R00621, EC 1.2.4.2). Catalysed by 2-oxoglutarate dehydrogenase E1 component: LU276_00315. Then: 3-Carboxy-1-hydroxypropyl-ThPP + Enzyme N6-(lipoyl)lysine <=> [Dihydrolipoyllysine-residue succinyltransferase] S-succinyldihydrolipoyllysine + Thiamin diphosphate (R03316, EC 1.2.4.2). Catalysed by 2-oxoglutarate dehydrogenase E1 component: LU276_00315. Alternatively: 2-Oxoglutarate + Enzyme N6-(lipoyl)lysine <=> [Dihydrolipoyllysine-residue succinyltransferase] S-succinyldihydrolipoyllysine + CO2 (R01700, EC 1.2.4.2). Catalysed by 2-oxoglutarate dehydrogenase E1 component: LU276_00315.
5) [Dihydrolipoyllysine-residue succinyltransferase] S-succinyldihydrolipoyllysine <=> Succinyl-CoA + Enzyme N6-(dihydrolipoyl)lysine. Succinyl-CoA + Enzyme N6-(dihydrolipoyl)lysine <=> CoA + [Dihydrolipoyllysine-residue succinyltransferase] S-succinyldihydrolipoyllysine (R02570, EC 2.3.1.61). Catalysed by 2-oxoglutarate dehydrogenase E2 component (dihydrolipoamide succinyltransferase): odhB (LU276_00320).
6) Enzyme N6-(dihydrolipoyl)lysine <=> Enzyme N6-(lipoyl)lysine. Enzyme N6-(dihydrolipoyl)lysine + NAD+ <=> Enzyme N6-(lipoyl)lysine + NADH + H+ (R07618, EC 1.8.1.4). Catalysed by dihydrolipoyl dehydrogenase: lpdA (LU276_00325).
7) Succinyl-CoA <=> Succinate. Succinyl-CoA + Acetate <=> Acetyl-CoA + Succinate (R10343, EC 2.8.3.18). Catalysed by succinyl-CoA:acetate CoA-transferase: LU276_03295.
8) Succinate <=> Fumarate. Quinone + Succinate <=> Hydroquinone + Fumarate (R02164, EC 1.3.5.1). Catalysed by succinate dehydrogenase flavoprotein subunit: sdhA (LU276_00305); succinate dehydrogenase iron-sulfur subunit: LU276_00310; succinate dehydrogenase cytochrome b subunit: sdhC (LU276_00295); succinate dehydrogenase membrane anchor subunit: sdhD (LU276_00300).
9) Fumarate <=> (S)-Malate. (S)-Malate <=> Fumarate + H2O (R01082, EC 4.2.1.2). Catalysed by fumarate hydratase, class I: LU276_08765; fumarate hydratase, class II: fumC (LU276_05070).
10) (S)-Malate <=> Oxaloacetate. (S)-Malate + NAD+ <=> Oxaloacetate + NADH + H+ (R00342, EC 1.1.1.37). Catalysed by malate dehydrogenase: LU276_07140.

Pyruvate oxidation, pyruvate => acetyl-CoA (module M00307, complete in this genome)
1) Pyruvate + Thiamin diphosphate => 2-(alpha-Hydroxyethyl)thiamine diphosphate. Pyruvate + Thiamin diphosphate <=> 2-(alpha-Hydroxyethyl)thiamine diphosphate + CO2 (R00014, EC 1.2.4.1). Catalysed by pyruvate dehydrogenase E1 component: aceE (LU276_04855).
2) 2-(alpha-Hydroxyethyl)thiamine diphosphate + Enzyme N6-(lipoyl)lysine <=> [Dihydrolipoyllysine-residue acetyltransferase] S-acetyldihydrolipoyllysine + Thiamin diphosphate (R03270, EC 1.2.4.1). Catalysed by pyruvate dehydrogenase E1 component: aceE.
3) [Dihydrolipoyllysine-residue acetyltransferase] S-acetyldihydrolipoyllysine <=> Acetyl-CoA + Enzyme N6-(dihydrolipoyl)lysine. Acetyl-CoA + Enzyme N6-(dihydrolipoyl)lysine <=> CoA + [Dihydrolipoyllysine-residue acetyltransferase] S-acetyldihydrolipoyllysine (R02569, EC 2.3.1.12). Catalysed by pyruvate dehydrogenase E2 component (dihydrolipoyllysine-residue acetyltransferase): LU276_04850.
Alternative to steps 1-3: Pyruvate => Acetyl-CoA. Pyruvate + CoA + NAD+ <=> Acetyl-CoA + CO2 + NADH + H+ (R00209, EC 1.2.1.104). Catalysed by pyruvate dehydrogenase E1 component: aceE; dihydrolipoyl dehydrogenase: lpdA; pyruvate dehydrogenase E2 component (dihydrolipoyllysine-residue acetyltransferase): LU276_04850.
4) Enzyme N6-(dihydrolipoyl)lysine <=> Enzyme N6-(lipoyl)lysine. Reaction R07618 (lpdA), as in step 6 of module M00009.

Further reactions
Oxaloacetate => Phosphoenolpyruvate. GTP + Oxaloacetate <=> GDP + Phosphoenolpyruvate + CO2 (R00431, EC 4.1.1.32). Catalysed by phosphoenolpyruvate carboxykinase (GTP): LU276_03620.
Oxaloacetate => Phosphoenolpyruvate. ITP + Oxaloacetate <=> IDP + Phosphoenolpyruvate + CO2 (R00726, EC 4.1.1.32). Catalysed by phosphoenolpyruvate carboxykinase (GTP): LU276_03620.

Compounds on the reference map, across all species
Pyruvate; Acetyl-CoA; 2-Oxoglutarate; Oxaloacetate; Succinate; Thiamin diphosphate; Phosphoenolpyruvate; Succinyl-CoA; Fumarate; (S)-Malate; Citrate; Isocitrate; cis-Aconitate; 2-(alpha-Hydroxyethyl)thiamine diphosphate; Oxalosuccinate; 3-Carboxy-1-hydroxypropyl-ThPP; Enzyme N6-(lipoyl)lysine; Enzyme N6-(dihydrolipoyl)lysine; [Dihydrolipoyllysine-residue succinyltransferase] S-succinyldihydrolipoyllysine; [Dihydrolipoyllysine-residue acetyltransferase] S-acetyldihydrolipoyllysine

Modules complete in this genome
Citrate cycle, first carbon oxidation, oxaloacetate => 2-oxoglutarate (M00010)
Citrate cycle, second carbon oxidation, 2-oxoglutarate => oxaloacetate (M00011)
Gluconeogenesis, oxaloacetate => fructose-6P (M00003)
Citrate cycle (TCA cycle, Krebs cycle) (M00009)
Pyruvate oxidation, pyruvate => acetyl-CoA (M00307)
Methylcitrate cycle (M00982)

Related pathways
Glycolysis / Gluconeogenesis; Fatty acid biosynthesis; Fatty acid degradation; Oxidative phosphorylation; Arginine biosynthesis; Alanine, aspartate and glutamate metabolism; Valine, leucine and isoleucine degradation; Tyrosine metabolism; D-Amino acid metabolism; Glyoxylate and dicarboxylate metabolism
